Organism: Sinomicrobium pectinilyticum. Proteins placed by automatic annotation (unreviewed entries).

Sub-pathway: dUMP from dCTP (dUTP route)
Step 2 of 2: dUTP diphosphatase (EC 3.6.1.23). Genes: dut (ED312_07850, A0A3N0ELA9)
  dUTP + H2O = dUMP + diphosphate + H(+) [RHEA:10248]

Pathway: dUMP biosynthesis (pyrimidine metabolism) in Sinomicrobium pectinilyticum.
